# Homologous recombination - Lactococcus allomyrinae
KEGG pathway lact03440
Organism: Lactococcus allomyrinae (Prokaryotes > Bacteria > Bacilli > Lactococcus)
Derived from the reference map by orthology, which does not show that the pathway is active here.
Class: Genetic Information Processing > Replication and repair

Genes
- recJ (D7I46_00550): single-stranded-DNA-specific exonuclease RecJ [K07462; EC 3.1.-.-]
- ssb (D7I46_08540): single-stranded DNA-binding protein [K03111]
- ssb (D7I46_01040): single-stranded DNA-binding protein [K03111]
- ssb (D7I46_13105): single-stranded DNA-binding protein [K03111]
- ssb (D7I46_01530): single-stranded DNA-binding protein [K03111]
- D7I46_12505: single-stranded DNA-binding protein [K03111]
- D7I46_09305: single-stranded DNA-binding protein [K03111]
- D7I46_12915: single-stranded DNA-binding protein [K03111]
- recO (D7I46_10235): DNA repair protein RecO [K03584]
- recR (D7I46_12180): recombination protein RecR [K06187]
- recA (D7I46_12260): recombinase RecA [K03553]
- polA (D7I46_09015): DNA polymerase I [K02335; EC 2.7.7.7]
- ruvA (D7I46_09390): Holliday junction branch migration protein RuvA [K03550]
- ruvB (D7I46_09385): Holliday junction branch migration DNA helicase RuvB [K03551; EC 5.6.2.4]
- recG (D7I46_09880): ATP-dependent DNA helicase RecG [K03655; EC 5.6.2.4]
- D7I46_06490: ATP-dependent RecD-like DNA helicase [K03581; EC 3.1.11.5]
- D7I46_12795: DNA polymerase III subunit alpha [K02337; EC 2.7.7.7]
- D7I46_08920: PolC-type DNA polymerase III [K03763; EC 2.7.7.7]
- dnaN (D7I46_10060): DNA polymerase III subunit beta [K02338; EC 2.7.7.7]
- dnaX (D7I46_09335): DNA polymerase III subunit gamma/tau [K02343; EC 2.7.7.7]
- D7I46_06135: DNA polymerase III subunit delta [K02340; EC 2.7.7.7]
- D7I46_12540: DNA polymerase III subunit delta' [K02341; EC 2.7.7.7]
- D7I46_04660: 3'-5' exonuclease [K02342; EC 2.7.7.7]
- D7I46_07500: primosomal protein N' [K04066; EC 5.6.2.4]
